Organism: Plasmodium yoelii yoelii. Proteins placed by automatic annotation (unreviewed entries).

Other members. Genes: PY04641 (Q7RFR2), PY04096 (Q7RH93), PY02581 (Q7RLG3), PY02344 (Q7RM44), PY01879 (Q7RNE0), PY00518 (Q7RS47), PY00081 (Q7RTB3)

Pathway: protein ubiquitination (protein modification) in Plasmodium yoelii yoelii.
